Organism: Arabidopsis thaliana
Source: MapMan bin assignment (PLAZA 5.0)

Genes assigned to this bin (1):
- OTP85 (Pentatricopeptide repeat (PPR) superfamily protein)

MapMan bin: RNA processing > organelle machinery > RNA modification > C-to-U RNA editing > PPR-type RNA editing factor activities > RNA editing factor (OTP85)
Identifier: 16.11.3.3.4.50
Parent bin: RNA processing > organelle machinery > RNA modification > C-to-U RNA editing > PPR-type RNA editing factor activities
